# Phytohormone action > brassinosteroid > biosynthesis > steroid 3-dehydrogenase (CPD)

Organism: Digitaria exilis
Source: MapMan bin assignment (PLAZA 5.0)

Genes assigned to this bin (4):
Dexi3A01G0002450, Dexi8A01G0002560, Dexi8B01G0002360, DexiUA01G0005640

Identifier: 11.3.1.2
Parent bin: Phytohormone action > brassinosteroid > biosynthesis
